Pathway: Teichoic acid biosynthesis - Mesorhizobium onobrychidis
KEGG pathway moh00552
Organism: Mesorhizobium onobrychidis (Prokaryotes > Bacteria > Alphaproteobacteria > Mesorhizobium)
Genes are placed on KEGG's reference pathway by orthology. The organism may not use every step.
Class: Metabolism > Glycan biosynthesis and metabolism

Reactions
* di-trans,poly-cis-Undecaprenyl diphosphate => di-trans,poly-cis-Undecaprenyl phosphate. di-trans,poly-cis-Undecaprenyl diphosphate + H2O <=> di-trans,poly-cis-Undecaprenyl phosphate + Orthophosphate (R05627, EC 3.6.1.27). Catalysed by undecaprenyl-diphosphatase: IHQ72_03560.
* N-Acetyl-alpha-D-glucosaminyl-diphospho-ditrans,octacis-undecaprenol + UDP-N-acetyl-D-mannosamine => N-Acetyl-beta-D-mannosaminyl-(1->4)-N-acetyl-alpha-D-glucosaminyl-diphospho-ditrans,octacis-undecaprenol. UDP-N-acetyl-D-mannosamine + N-Acetyl-alpha-D-glucosaminyl-diphospho-ditrans,octacis-undecaprenol <=> N-Acetyl-beta-D-mannosaminyl-(1->4)-N-acetyl-alpha-D-glucosaminyl-diphospho-ditrans,octacis-undecaprenol + UDP (R06129, EC 2.4.1.187). Catalysed by N-acetylglucosaminyldiphosphoundecaprenol N-acetyl-beta-D-mannosaminyltransferase: IHQ72_14120, IHQ72_18990.
